Pathway: N-Glycan biosynthesis - Temnothorax americanus
KEGG pathway tame00510
Organism: Temnothorax americanus (Eukaryotes > Animals > Insects > Hymenoptera)
Projected from a reference pathway through KEGG orthologs, so not all of it need apply to this organism.
Only part of this genome's gene assignments is listed here.
Class: Metabolism > Glycan biosynthesis and metabolism

N-glycan precursor trimming (module M00073, complete in this genome):
(1) (Glc)3 (GlcNAc)2 (Man)9 (Asn)1 => (Glc)2 (GlcNAc)2 (Man)9 (Asn)1. H2O + G00009 <=> beta-D-Glucose + G00171 (R05979, EC 3.2.1.106). Catalysed by mannosyl-oligosaccharide glucosidase: Gcs1 (143898049).
(2) (Glc)2 (GlcNAc)2 (Man)9 (Asn)1 => (Glc)1 (GlcNAc)2 (Man)9 (Asn)1. H2O + G00171 <=> D-Glucose + G00010 (R05980, EC 3.2.1.207). Catalysed by mannosyl-oligosaccharide alpha-1,3-glucosidase: Gcs2alpha (143904823).
(3) (Glc)1 (GlcNAc)2 (Man)9 (Asn)1 => (GlcNAc)2 (Man)9 (Asn)1. H2O + G00010 <=> D-Glucose + G00011 (R05981, EC 3.2.1.207). Catalysed by mannosyl-oligosaccharide alpha-1,3-glucosidase: Gcs2alpha.
(4) (GlcNAc)2 (Man)9 (Asn)1 => (GlcNAc)2 (Man)8 (Asn)1. H2O + G00011 <=> D-Mannose + G10694 (R06722, EC 3.2.1.209). Catalysed by endoplasmic reticulum Man9GlcNAc2 1,2-alpha-mannosidase: Alpha-man-ib (143898990).
(5) (GlcNAc)2 (Man)8 (Asn)1 => (GlcNAc)2 (Man)5 (Asn)1. G10694 + 3 H2O <=> G00012 + 3 D-Mannose (R12479, EC 3.2.1.113). Catalysed by mannosyl-oligosaccharide alpha-1,2-mannosidase: 143895460.

N-glycan precursor biosynthesis (module M00055, partly present):
(1) Dolichyl phosphate => N-Acetyl-D-glucosaminyldiphosphodolichol. Reaction R05969.
(2) N-Acetyl-D-glucosaminyldiphosphodolichol => N,N'-Chitobiosyldiphosphodolichol. UDP-N-acetyl-D-glucosamine + N-Acetyl-D-glucosaminyldiphosphodolichol <=> UDP + N,N'-Chitobiosyldiphosphodolichol (R05970, EC 2.4.1.141). Catalysed by beta-1,4-N-acetylglucosaminyltransferase: Alg13 (143900587).
(3) N,N'-Chitobiosyldiphosphodolichol => (GlcNAc)2 (Man)1 (PP-Dol)1. GDP-D-mannose + N,N'-Chitobiosyldiphosphodolichol <=> GDP + G00003 (R05972, EC 2.4.1.142). Catalysed by beta-1,4-mannosyltransferase: 143906604.
(4) (GlcNAc)2 (Man)1 (PP-Dol)1 => (GlcNAc)2 (Man)2 (PP-Dol)1. GDP-D-mannose + G00003 <=> GDP + G00004 (R05973, EC 2.4.1.132). Catalysed by alpha-1,3/alpha-1,6-mannosyltransferase: Alg2 (143895069).
(5) (GlcNAc)2 (Man)2 (PP-Dol)1 => (GlcNAc)2 (Man)3 (PP-Dol)1. GDP-D-mannose + G00004 <=> GDP + G00005 (R06238, EC 2.4.1.257). Catalysed by alpha-1,3/alpha-1,6-mannosyltransferase: Alg2.
(6) (GlcNAc)2 (Man)3 (PP-Dol)1 => (GlcNAc)2 (Man)4 (PP-Dol)1. G00005 + GDP-D-mannose <=> G10526 + GDP (R06127, EC 2.4.1.131). Catalysed by alpha-1,2-mannosyltransferase: Alg11 (143902037).
(7) (GlcNAc)2 (Man)4 (PP-Dol)1 => (GlcNAc)2 (Man)5 (PP-Dol)1. G10526 + GDP-D-mannose <=> G00006 + GDP (R06128, EC 2.4.1.131). Catalysed by alpha-1,2-mannosyltransferase: Alg11.
(8) (GlcNAc)2 (Man)5 (PP-Dol)1 => (GlcNAc)2 (Man)6 (PP-Dol)1. Dolichyl phosphate D-mannose + G00006 <=> Dolichyl phosphate + G10595 (R06258, EC 2.4.1.258). Catalysed by alpha-1,3-mannosyltransferase: 143894107.
(9) (GlcNAc)2 (Man)6 (PP-Dol)1 => (GlcNAc)2 (Man)7 (PP-Dol)1. Dolichyl phosphate D-mannose + G10595 <=> Dolichyl phosphate + G10596 (R06259, EC 2.4.1.259). Catalysed by alpha-1,2-mannosyltransferase: Alg9 (143899794).
(10) (GlcNAc)2 (Man)7 (PP-Dol)1 => (GlcNAc)2 (Man)8 (PP-Dol)1. Dolichyl phosphate D-mannose + G10596 <=> Dolichyl phosphate + G10597 (R06260, EC 2.4.1.260). Catalysed by alpha-1,6-mannosyltransferase: Alg12 (143895575).
(11) (GlcNAc)2 (Man)8 (PP-Dol)1 => (GlcNAc)2 (Man)9 (PP-Dol)1. Dolichyl phosphate D-mannose + G10597 <=> Dolichyl phosphate + G00007 (R06261, EC 2.4.1.261). Catalysed by alpha-1,2-mannosyltransferase: Alg9.
(12) From the substrate of step 1: Dolichyl phosphate => Dolichyl beta-D-glucosyl phosphate. UDP-glucose + Dolichyl phosphate <=> UDP + Dolichyl beta-D-glucosyl phosphate (R01005, EC 2.4.1.117). Catalysed by dolichyl-phosphate beta-glucosyltransferase: Wol (143906357).
(13) Dolichyl beta-D-glucosyl phosphate + (GlcNAc)2 (Man)9 (PP-Dol)1 => (Glc)1 (GlcNAc)2 (Man)9 (PP-Dol)1. Dolichyl D-glucosyl phosphate + G00007 <=> Dolichyl phosphate + G10598 (R06262, EC 2.4.1.267). Catalysed by alpha-1,3-glucosyltransferase: 143901811.
(14) (Glc)1 (GlcNAc)2 (Man)9 (PP-Dol)1 => (Glc)2 (GlcNAc)2 (Man)9 (PP-Dol)1. Dolichyl D-glucosyl phosphate + G10598 <=> Dolichyl phosphate + G10599 (R06263, EC 2.4.1.265). Catalysed by alpha-1,3-glucosyltransferase: Xit (143904902).
(15) (Glc)2 (GlcNAc)2 (Man)9 (PP-Dol)1 => (Glc)3 (GlcNAc)2 (Man)9 (PP-Dol)1. Dolichyl D-glucosyl phosphate + G10599 <=> Dolichyl phosphate + G00008 (R06264, EC 2.4.1.256). Catalysed by alpha-1,2-glucosyltransferase: Alg10 (143907225).

N-glycan biosynthesis, complex type (module M00075, partly present):
(1) (GlcNAc)3 (Man)5 (Asn)1 => (GlcNAc)3 (Man)3 (Asn)1. G00013 + 2 H2O <=> G00014 + 2 alpha-D-Mannose (R05984, EC 3.2.1.114). Catalysed by alpha-mannosidase II: Alpha-man-iia (143904433).
(2) (GlcNAc)3 (Man)3 (Asn)1 => (GlcNAc)4 (Man)3 (Asn)1. UDP-N-acetyl-D-glucosamine + G00014 <=> UDP + G00015 (R05985, EC 2.4.1.143). Catalysed by alpha-1,6-mannosyl-glycoprotein beta-1,2-N-acetylglucosaminyltransferase: Mgat2 (143895121).
(3) (GlcNAc)4 (Man)3 (Asn)1 => (GlcNAc)5 (Man)3 (Asn)1. UDP-N-acetyl-D-glucosamine + G00015 <=> UDP + G00019 (R05986, EC 2.4.1.144). Catalysed by beta-1,4-mannosyl-glycoprotein beta-1,4-N-acetylglucosaminyltransferase: Mgat3 (143906128).
(4) From the product of step 2: (GlcNAc)4 (Man)3 (Asn)1 => (GlcNAc)5 (Man)3 (Asn)1. UDP-N-acetyl-D-glucosamine + G00015 <=> UDP + G00020 (R05987, EC 2.4.1.145). Catalysed by alpha-1,3-mannosylglycoprotein beta-1,4-N-acetylglucosaminyltransferase A/B: Mgat4a (143907598).
(5) (GlcNAc)5 (Man)3 (Asn)1 => (GlcNAc)6 (Man)3 (Asn)1. Reaction R05991.
(6) (GlcNAc)6 (Man)3 (Asn)1 => (GlcNAc)7 (Man)3 (Asn)1. Reaction R05992.
(7) From the product of step 2: (GlcNAc)4 (Man)3 (Asn)1 => Core fucose. GDP-L-fucose + G00015 <=> GDP + Core fucose (R05988, EC 2.4.1.68). Catalysed by glycoprotein 6-alpha-L-fucosyltransferase: Fuct6 (143894768).
(8) Core fucose => (Gal)2 (GlcNAc)4 (LFuc)1 (Man)3 (Asn)1. Reaction R05989.
(9) (Gal)2 (GlcNAc)4 (LFuc)1 (Man)3 (Asn)1 => DS 3. Reaction R05990.

Further reactions:
(Glc)3 (GlcNAc)2 (Man)9 (PP-Dol)1 + Protein asparagine => Dolichyl diphosphate + (Glc)3 (GlcNAc)2 (Man)9 (Asn)1. Protein asparagine + G00008 <=> Dolichyl diphosphate + G00009 (R05976, EC 2.4.99.18). Catalysed by dolichyl-diphosphooligosaccharide---protein glycosyltransferase subunit 4: 143899219; dolichyl-diphosphooligosaccharide---protein glycosyltransferase: Stt3a (143897947), Stt3b (143899451); dolichyl-diphosphooligosaccharide---protein glycosyltransferase subunit 1 (ribophorin I): 143898649; dolichyl-diphosphooligosaccharide---protein glycosyltransferase subunit 2 (ribophorin II): Ostdelta (143898792); dolichyl-diphosphooligosaccharide---protein glycosyltransferase subunit DAD1/OST2: Dad1 (143907821); dolichyl-diphosphooligosaccharide---protein glycosyltransferase subunit DDOST/WBP1: Ost48 (143908624); dolichyl-diphosphooligosaccharide---protein glycosyltransferase subunit MAGT1/TUSC3: Ostgamma (143902813); oligosaccharyltransferase complex subunit OSTC: 143894499; transmembrane protein 258: Kud (143907612); dolichyl-diphosphooligosaccharide--protein glycosyltransferase subunit KCP2: 143895026.
Dolichol => Dolichyl phosphate. CTP + Dolichol <=> CDP + Dolichyl phosphate (R01018, EC 2.7.1.108). Catalysed by dolichol kinase: Dolk (143901359).
GDP-mannose + Dolichyl phosphate => Dolichyl phosphate D-mannose. GDP-mannose + Dolichyl phosphate <=> GDP + Dolichyl phosphate D-mannose (R01009, EC 2.4.1.83). Catalysed by dolichol-phosphate mannosyltransferase subunit 3: Dpm3 (143894473).
(GlcNAc)2 (Man)5 (Asn)1 => (GlcNAc)3 (Man)5 (Asn)1. UDP-N-acetyl-D-glucosamine + G00012 <=> UDP + G00013 (R05983, EC 2.4.1.101). Catalysed by alpha-1,3-mannosyl-glycoprotein beta-1,2-N-acetylglucosaminyltransferase: Mgat1 (143901194).
Dolichyl diphosphate => Dolichyl phosphate. Dolichyl diphosphate + H2O <=> Dolichyl phosphate + Orthophosphate (R01004, EC 3.6.1.43). Catalysed by dolichyldiphosphatase: 143897429.
Polyprenol => Dolichol. Dolichol + NADP+ <=> Polyprenol + NADPH + H+ (R12299, EC 1.3.1.94). Catalysed by 3-oxo-5-alpha-steroid 4-dehydrogenase 3 / polyprenol reductase: 143902814.
ditrans,polycis-Polyprenal => Dolichal. Dolichal + NADP+ <=> ditrans,polycis-Polyprenal + NADPH + H+ (R13444, EC 1.3.1.94). Catalysed by 3-oxo-5-alpha-steroid 4-dehydrogenase 3 / polyprenol reductase: 143902814.

Interactions and regulation (reference wiring, genes placed by orthology):
Key: -> activation, -| inhibition, => induced expression, =| repressed expression, --- binding, -+- dissociation, ..> indirect effect, -/- lost interaction, ... state change.
Alpha-man-ib is linked to 143895460 [MAN1A_C] (relation type not given)
143895460 [MAN1A_C] is linked to Mgat1 (relation type not given)

Modules complete in this genome:
N-glycosylation by oligosaccharyltransferase (M00072)
N-glycan precursor trimming (M00073)
